Organism: Solanum tuberosum

Inferred computationally, by protein orthology, from the curated rice pathway; names of forms and residue numbers follow that pathway's proteins.

Steps:

Step 1: Arginine decarboxylase
Equation: L-Arg → CO2 + AGM
Takes place in: cytosol
Enzyme or catalyst: Homologues of pyridoxal-dependent decarboxylase protein (LOC_OS06G04070.1), arginine decarboxylase activity (EC 4.1.1.19)
Where:
  L-Arg = L-argininium(1+)
  AGM = agmatinium(2+)
  Homologues of pyridoxal-dependent decarboxylase protein (LOC_OS06G04070.1) = any of LOC102600980, LOC102596487
Leads on, in another pathway, to: Agmatine deiminase

Members (2): LOC102596487, LOC102600980

Name of the pathway: Putrescine biosynthesis I
Plant Reactome R-STU-1119447; GO: obsolete putrescine biosynthetic process from arginine (GO:0033388)

Parent pathway: Amine and polyamine biosynthesis